Pyruvate fermentation to lactate in Weissella viridescens

Class: Fermentation. Proteins placed by automatic annotation (unreviewed entries).

Sub-pathway: (S)-lactate from pyruvate
Step 1 of 1: L-lactate dehydrogenase (EC 1.1.1.27). Genes: ldh (IV50_GL000799, A0A0R2H9M6)
  (S)-lactate + NAD(+) = pyruvate + NADH + H(+) [RHEA:23444]
